Glycolysis / Gluconeogenesis in Weissella oryzae SG25
Subsystem of EMBL GEMs Weissella oryzae SG25, a genome-scale metabolic model of Weissella oryzae SG25. It holds 16 reactions and 20 genes.
The model file names no subsystems; reactions are grouped by the subsystem or pathway that their identifiers have in BiGG, VMH, KEGG or MetaCyc, so a group may be only a fragment of its pathway.

- D-Glycerate 2-phosphate ⇌ H2O + Phosphoenolpyruvate in the cytosol. Enolase (EC 4.2.1.11), encoded by WP_027699428.1.
- ADP + H+ + Phosphoenolpyruvate → ATP + Pyruvate in the cytosol. Pyruvate kinase (EC 2.7.1.40), encoded by WP_027698718.1.
- Coenzyme A + Nicotinamide adenine dinucleotide + Pyruvate → Acetyl-CoA + CO2 + Nicotinamide adenine dinucleotide - reduced in the cytosol. Pyruvate dehydrogenase (EC 2.3.1.12), encoded by WP_027699242.1 and WP_027699243.1 and WP_027699244.1 and WP_045476851.1.
- Nicotinamide adenine dinucleotide + Dihydrolipolprotein → H+ + Nicotinamide adenine dinucleotide - reduced + Lipoylprotein in the cytosol. Glycine-cleavage complex (EC 1.8.1.4), encoded by WP_027699242.1.
- D-Glycerate 2-phosphate ⇌ 3-Phospho-D-glycerate in the cytosol. Phosphoglycerate mutase (EC 5.4.2.12), encoded by WP_027698476.1 or WP_027698737.1 or WP_027698948.1.
- 3-Phospho-D-glycerate + ATP ⇌ 3-Phospho-D-glyceroyl phosphate + ADP in the cytosol. Phosphoglycerate kinase (EC 2.7.2.3), encoded by WP_027699761.1.
- Glyceraldehyde 3-phosphate + Nicotinamide adenine dinucleotide + Phosphate ⇌ 3-Phospho-D-glyceroyl phosphate + H+ + Nicotinamide adenine dinucleotide - reduced in the cytosol. Glyceraldehyde-3-phosphate dehydrogenase (EC 1.2.1.59), encoded by WP_027699762.1.
- D-Fructose 1,6-bisphosphate ⇌ Dihydroxyacetone phosphate + Glyceraldehyde 3-phosphate in the cytosol. Fructose-bisphosphate aldolase (EC 4.1.2.13), encoded by WP_027699647.1.
- Dihydroxyacetone phosphate ⇌ Glyceraldehyde 3-phosphate in the cytosol. Triose-phosphate isomerase (EC 5.3.1.1), encoded by WP_027699429.1 or WP_027699761.1.
- D-Glucose 6-phosphate + H2O → D-Glucose + Phosphate in the cytosol. Glucose-6-phosphate phosphatase (EC 3.1.3.9), encoded by WP_027698522.1 or WP_027699569.1.
- ATP + D-Glucose → ADP + D-Glucose 6-phosphate + H+ in the cytosol. Hexokinase (D-glucose:ATP) (EC 2.7.1.2), encoded by WP_027699343.1 or WP_027699393.1.
- D-Glucose 6-phosphate ⇌ D-Fructose 6-phosphate in the cytosol. Glucose-6-phosphate isomerase (EC 5.3.1.9), encoded by WP_027699459.1.
- D-Fructose 6-phosphate + Diphosphate → D-Fructose 1,6-bisphosphate + H+ + Phosphate in the cytosol. Phosphofructokinase (ppi-dependent (EC 2.7.1.90), no gene assigned.
- Glycogen + Phosphate → D-Glucose 1-phosphate in the cytosol. Glycogen phosphorylase, no gene assigned.
- ATP + D-Glucose 1-phosphate + H+ → ADPglucose + Diphosphate in the cytosol. Glucose-1-phosphate adenylyltransferase (EC 2.7.7.27), encoded by WP_027699436.1.
- ADPglucose → ADP + Glycogen + H+ in the cytosol. Glycogen synthase (ADPGlc) (EC 2.4.1.21), encoded by WP_027699411.1.